Tetrahydrofolate biosynthesis in Veillonella denticariosi JCM 15641

Class: Cofactor biosynthesis. Proteins placed by automatic annotation (unreviewed entries).

Sub-pathway: 2-amino-4-hydroxy-6-hydroxymethyl-7,8-dihydropteridine diphosphate from 7,8-dihydroneopterin triphosphate
Step 3 of 4: dihydroneopterin aldolase (EC 4.1.2.25). Genes: folB (VEHSUH05_05170, A0A2S7Z8J0)
  7,8-dihydroneopterin = 6-hydroxymethyl-7,8-dihydropterin + glycolaldehyde [RHEA:10540]
Step 4 of 4: 2-amino-4-hydroxy-6-hydroxymethyldihydropteridine diphosphokinase (EC 2.7.6.3). Genes: folK (VEHSUH05_05175, A0A2S7Z8H8)
  6-hydroxymethyl-7,8-dihydropterin + ATP = (7,8-dihydropterin-6-yl)methyl diphosphate + AMP + H(+) [RHEA:11412]

Sub-pathway: 7,8-dihydrofolate from 2-amino-4-hydroxy-6-hydroxymethyl-7,8-dihydropteridine diphosphate and 4-aminobenzoate
Step 1 of 2: dihydropteroate synthase (EC 2.5.1.15). Genes: folP (VEHSUH05_05165, A0A2S7Z8M5)
  (7,8-dihydropterin-6-yl)methyl diphosphate + 4-aminobenzoate = 7,8-dihydropteroate + diphosphate [RHEA:19949]

Sub-pathway: 5,6,7,8-tetrahydrofolate from 7,8-dihydrofolate
Step 1 of 1: dihydrofolate reductase (EC 1.5.1.3). Genes: VEHSUH05_02435 (A0A2S7Z9L5)
  (6S)-5,6,7,8-tetrahydrofolate + NADP(+) = 7,8-dihydrofolate + NADPH + H(+) [RHEA:15009]
